Pathway: DNA replication - Cottoperca gobio
KEGG pathway cgob03030
Organism: Cottoperca gobio (Eukaryotes > Animals > Fishes > other Teleostei)
Genes are placed on KEGG's reference pathway by orthology. The organism may not use every step.
Class: Genetic Information Processing > Replication and repair

A complex network of interacting proteins and enzymes is required for DNA replication. Generally, DNA replication follows a multistep enzymatic pathway. At the DNA replication fork, a DNA helicase (DnaB or MCM complex) precedes the DNA synthetic machinery and unwinds the duplex parental DNA in cooperation with the SSB or RPA. On the leading strand, replication occurs continuously in a 5 to 3 direction, whereas on the lagging strand, DNA replication occurs discontinuously by synthesis and joining of short Okazaki fragments. In prokaryotes, the leading strand replication apparatus consists of a DNA polymerase (pol III core), a sliding clamp (beta), and a clamp loader (gamma delta complex). The DNA primase (DnaG) is needed to form RNA primers. Normally, during replication of the lagging-strand DNA template, an RNA primer is removed either by an RNase H or by the 5 to 3 exonuclease activity of DNA pol I, and the DNA ligase joins the Okazaki fragments. In eukaryotes, three DNA polymerases (alpha, delta, and epsilon) have been identified. DNA primase forms a permanent complex with DNA polymerase alpha. PCNA and RFC function as a clamp and a clamp loader. FEN 1 and RNase H1 remove the RNA from the Okazaki fragments and DNA ligase I joins the DNA.

Genes
* mcm3 (115004030): DNA replication licensing factor MCM3 [K02541; EC 5.6.2.3]
* rfc2 (115004818): replication factor C subunit 2 [K10755]
* 115005844: DNA replication licensing factor mcm2-like isoform X1 [K02540; EC 5.6.2.3]
* 115005922: DNA replication ATP-dependent helicase/nuclease DNA2-like [K10742; EC 5.6.2.3, 3.1.-.-]
* dna2 (115006423): LOW QUALITY PROTEIN: DNA replication ATP-dependent helicase/nuclease DNA2 [K10742; EC 5.6.2.3, 3.1.-.-]
* pole4 (115007205): DNA polymerase epsilon subunit 4 [K03506; EC 2.7.7.7]
* rfc4 (115007424): replication factor C subunit 4 [K10755]
* rnaseh2a (115009170): ribonuclease H2 subunit A [K10743; EC 3.1.26.4]
* rfc1 (115009570): replication factor C subunit 1 [K10754]
* prim1 (115010727): DNA primase small subunit [K02684; EC 2.7.7.102]
* pold4 (115010838): DNA polymerase delta subunit 4 [K03505]
* pold1 (115012329): LOW QUALITY PROTEIN: DNA polymerase delta catalytic subunit [K02327; EC 2.7.7.7]
* mcm5 (115012523): DNA replication licensing factor MCM5 [K02209; EC 5.6.2.3]
* pold2 (115013350): DNA polymerase delta subunit 2 [K02328]
* rfc5 (115013533): replication factor C subunit 5 [K10756]
* pole (115014133): DNA polymerase epsilon catalytic subunit A [K02324; EC 2.7.7.7]
* pcna (115014144): proliferating cell nuclear antigen [K04802]
* rnaseh2c (115014290): ribonuclease H2 subunit C [K10745]
* pola2 (115014868): DNA polymerase alpha subunit B [K02321]
* mcm7 (115015177): LOW QUALITY PROTEIN: DNA replication licensing factor MCM7 [K02210; EC 5.6.2.3]
* 115015391: replication factor A2 [K10739]
* rpa3 (115016010): replication protein A 14 kDa subunit [K10740]
* rpa1 (115018306): replication protein A 70 kDa DNA-binding subunit [K07466]
* 115018765: replication protein A 70 kDa DNA-binding subunit-like isoform X1 [K07466]
* rfc3 (115018852): replication factor C subunit 3 [K10756]
* prim2 (115020497): DNA primase large subunit [K02685]
* rpa2 (115020840): replication protein A 32 kDa subunit [K10739]
* mcm6 (115022231): DNA replication licensing factor MCM6 [K02542; EC 5.6.2.3]
* lig1 (115022305): DNA ligase 1 [K10747; EC 6.5.1.1, 6.5.1.6, 6.5.1.7]
* pold3 (115022601): LOW QUALITY PROTEIN: DNA polymerase delta subunit 3 [K03504]
* 115022616: probable flap endonuclease 1 homolog [K04799; EC 3.1.-.-]
* mcm4 (115023121): DNA replication licensing factor MCM4 isoform X1 [K02212; EC 5.6.2.3]
* fen1 (115025291): flap endonuclease 1 [K04799; EC 3.1.-.-]
* pola1 (115025614): DNA polymerase alpha catalytic subunit isoform X1 [K02320; EC 2.7.7.7]
* rnaseh2b (115026349): ribonuclease H2 subunit B [K10744]
* pole2 (115027457): DNA polymerase epsilon subunit 2 [K02325; EC 2.7.7.7]
* ssbp1 (115028333): single-stranded DNA-binding protein, mitochondrial [K03111]
* pole3 (115028513): DNA polymerase epsilon subunit 3 [K02326; EC 2.7.7.7]
* rnaseh1 (115028966): ribonuclease H1 isoform X1 [K03469; EC 3.1.26.4]
